Zygosaccharomyces_rouxii (Yeast-Species-GEMs, models): Folate biosynthesis
Organism: Zygosaccharomyces rouxii
12 reactions and 8 genes.

1. 4-amino-4-deoxychorismate synthase, EC 2.6.1.85
   chorismate + L-glutamine → 4-amino-4-deoxychorismate + L-glutamate  (cytoplasm)
   Genes: ABZ1

2. dihydrofolate synthase, EC 6.3.2.12
   7,8-dihydropteroate + ATP + L-glutamate → ADP + dihydrofolic acid + H+ + phosphate  (cytoplasm)
   Genes: ZYRO0G20064g

3. dihydrofolate reductase, EC 1.5.1.3
   dihydrofolic acid + H+ + NADPH → NADP(+) + THF  (cytoplasm)
   Genes: DFR1

4. tetrahydrofolate:L-glutamate gamma-ligase (ADP-forming), EC 6.3.2.17
   ATP + L-glutamate + THF ⇌ 5,6,7,8-tetrahydrofolyl-L-glutamic acid + ADP + H+ + phosphate  (cytoplasm)
   Genes: MET7

5. dihydrofolate reductase, EC 1.5.1.3
   dihydrofolic acid + H+ + NADPH → NADP(+) + THF  (mitochondrion)
   Genes: DFR1

6. dihydroneopterin aldolase, EC 2.5.1.15, 2.7.6.3, 4.1.2.25
   7,8-dihydroneopterin → 2-amino-6-(hydroxymethyl)-7,8-dihydropteridin-4-ol + glycolaldehyde  (mitochondrion)
   Genes: FOL1

7. 2-amino-4-hydroxy-6-hydroxymethyldihydropteridine diphosphokinase, EC 2.5.1.15, 2.7.6.3, 4.1.2.25
   2-amino-6-(hydroxymethyl)-7,8-dihydropteridin-4-ol + ATP → (2-amino-4-hydroxy-7,8-dihydropteridin-6-yl)methyl trihydrogen diphosphate + AMP + H+  (mitochondrion)
   Genes: FOL1

8. dihydropteroate synthase, EC 2.5.1.15, 2.7.6.3, 4.1.2.25
   (2-amino-4-hydroxy-7,8-dihydropteridin-6-yl)methyl trihydrogen diphosphate + 4-aminobenzoate → 7,8-dihydropteroate + diphosphate  (mitochondrion)
   Genes: FOL1

9. dihydropteroate synthase, EC 2.5.1.15, 2.7.6.3, 4.1.2.25
   2-amino-6-(hydroxymethyl)-7,8-dihydropteridin-4-ol + 4-aminobenzoate → 7,8-dihydropteroate + H2O  (mitochondrion)
   Genes: FOL1

10. GTP cyclohydrolase I, EC 3.5.4.16
   GTP + H2O → 7,8-dihydroneopterin 3'-triphosphate + formate + H+  (cytoplasm)
   Genes: FOL2

11. alkaline phosphatase (dihydroneopterin), EC 3.1.3.1, 3.1.3.54, 3.1.7.6
   7,8-dihydroneopterin 3'-triphosphate + 3 H2O → 7,8-dihydroneopterin + 2 H+ + 3 phosphate  (cytoplasm)
   Genes: PHO8

12. GTP cyclohydrolase II, EC 3.5.4.25
   GTP + 3 H2O → 2,5-diamino-4-hydroxy-6-(5-phosphoribosylamino)pyrimidine + diphosphate + formate + 2 H+  (cytoplasm)
   Genes: RIB1